Pathway: Phenylalanine, tyrosine and tryptophan biosynthesis - Caldimicrobium thiodismutans
KEGG pathway cthi00400
Organism: Caldimicrobium thiodismutans (Prokaryotes > Bacteria > Thermodesulfobacteriota > Caldimicrobium)
Genes are placed on KEGG's reference pathway by orthology. The organism may not use every step.
Class: Metabolism > Amino acid metabolism

[Shikimate pathway, phosphoenolpyruvate + erythrose-4P => chorismate (module M00022, complete in this genome)]
1. Phosphoenolpyruvate + D-Erythrose 4-phosphate => 2-Dehydro-3-deoxy-D-arabino-heptonate 7-phosphate. Phosphoenolpyruvate + D-Erythrose 4-phosphate + H2O <=> 2-Dehydro-3-deoxy-D-arabino-heptonate 7-phosphate + Orthophosphate (R01826, EC 2.5.1.54). Catalysed by 3-deoxy-7-phosphoheptulonate synthase: THC_1527.
2. 2-Dehydro-3-deoxy-D-arabino-heptonate 7-phosphate => 3-Dehydroquinate. 2-Dehydro-3-deoxy-D-arabino-heptonate 7-phosphate <=> 3-Dehydroquinate + Orthophosphate (R03083, EC 4.2.3.4). Catalysed by 3-dehydroquinate synthase: THC_1113.
3. 3-Dehydroquinate <=> 3-Dehydroshikimate. 3-Dehydroquinate <=> 3-Dehydroshikimate + H2O (R03084, EC 4.2.1.10). Catalysed by 3-dehydroquinate dehydratase I: THC_1618.
4. 3-Dehydroshikimate <=> Shikimate. Shikimate + NADP+ <=> 3-Dehydroshikimate + NADPH + H+ (R02413, EC 1.1.1.25). Catalysed by shikimate dehydrogenase: THC_1619.
5. Shikimate => Shikimate 3-phosphate. ATP + Shikimate <=> ADP + Shikimate 3-phosphate (R02412, EC 2.7.1.71). Catalysed by shikimate kinase: THC_1621.
6. Shikimate 3-phosphate <=> 5-O-(1-Carboxyvinyl)-3-phosphoshikimate. Phosphoenolpyruvate + Shikimate 3-phosphate <=> Orthophosphate + 5-O-(1-Carboxyvinyl)-3-phosphoshikimate (R03460, EC 2.5.1.19). Catalysed by 3-phosphoshikimate 1-carboxyvinyltransferase: THC_1620.
7. 5-O-(1-Carboxyvinyl)-3-phosphoshikimate => Chorismate. 5-O-(1-Carboxyvinyl)-3-phosphoshikimate <=> Chorismate + Orthophosphate (R01714, EC 4.2.3.5). Catalysed by chorismate synthase: THC_0206.

[Tryptophan biosynthesis, chorismate => tryptophan (module M00023, complete in this genome)]
1. Chorismate => Anthranilate. Chorismate + Ammonia <=> Anthranilate + Pyruvate + H2O (R00985, EC 4.1.3.27). Catalysed by anthranilate synthase component I: THC_0994; anthranilate synthase component II: THC_0993. Alternatively: Chorismate + L-Glutamine <=> Anthranilate + Pyruvate + L-Glutamate (R00986, EC 4.1.3.27). Catalysed by anthranilate synthase component I: THC_0994; anthranilate synthase component II: THC_0993.
2. Anthranilate <=> N-(5-Phospho-D-ribosyl)anthranilate. N-(5-Phospho-D-ribosyl)anthranilate + Diphosphate <=> Anthranilate + 5-Phospho-alpha-D-ribose 1-diphosphate (R01073, EC 2.4.2.18). Catalysed by anthranilate phosphoribosyltransferase: THC_0288.
3. N-(5-Phospho-D-ribosyl)anthranilate <=> 1-(2-Carboxyphenylamino)-1-deoxy-D-ribulose 5-phosphate (R03509, EC 5.3.1.24). Catalysed by phosphoribosylanthranilate isomerase: THC_0778.
4. 1-(2-Carboxyphenylamino)-1-deoxy-D-ribulose 5-phosphate <=> Indoleglycerol phosphate. 1-(2-Carboxyphenylamino)-1-deoxy-D-ribulose 5-phosphate <=> Indoleglycerol phosphate + CO2 + H2O (R03508, EC 4.1.1.48). Catalysed by indole-3-glycerol phosphate synthase: THC_1810.
5. Indoleglycerol phosphate <=> L-Tryptophan. L-Serine + Indoleglycerol phosphate <=> L-Tryptophan + D-Glyceraldehyde 3-phosphate + H2O (R02722, EC 4.2.1.20). Catalysed by tryptophan synthase alpha chain: THC_1112; tryptophan synthase beta chain: THC_1111; tryptophan synthase beta chain: THC_1016.

[Tyrosine biosynthesis, chorismate => HPP => tyrosine (module M00025, partly present)]
1. Chorismate <=> Prephenate (R01715, EC 5.4.99.5). Catalysed by chorismate mutase / prephenate dehydratase: THC_1768.
2. Prephenate <=> 3-(4-Hydroxyphenyl)pyruvate. Prephenate + NAD+ <=> 3-(4-Hydroxyphenyl)pyruvate + CO2 + NADH + H+ (R01728, EC 1.3.1.12). Catalysed by prephenate dehydrogenase: THC_0331.
3. 3-(4-Hydroxyphenyl)pyruvate <=> L-Tyrosine. L-Tyrosine + 2-Oxoglutarate <=> 3-(4-Hydroxyphenyl)pyruvate + L-Glutamate (R00734, EC 2.6.1.1, 2.6.1.9). Catalysed by aspartate aminotransferase: THC_1748; histidinol-phosphate aminotransferase: THC_0165; aspartate aminotransferase: THC_1774.

[Further reactions]
* Prephenate => Phenylpyruvate. Prephenate <=> Phenylpyruvate + H2O + CO2 (R01373, EC 4.2.1.51). Catalysed by chorismate mutase / prephenate dehydratase: THC_1768.
* Phenylpyruvate <=> L-Phenylalanine. L-Phenylalanine + 2-Oxoglutarate <=> Phenylpyruvate + L-Glutamate (R00694, EC 2.6.1.1, 2.6.1.9). Catalysed by aspartate aminotransferase: THC_1748; histidinol-phosphate aminotransferase: THC_0165; aspartate aminotransferase: THC_1774.
* L-Arogenate => L-Phenylalanine. L-Arogenate <=> L-Phenylalanine + H2O + CO2 (R00691, EC 4.2.1.51). Catalysed by chorismate mutase / prephenate dehydratase: THC_1768.
* Indoleglycerol phosphate <=> Indole. Indoleglycerol phosphate <=> Indole + D-Glyceraldehyde 3-phosphate (R02340, EC 4.2.1.20). Catalysed by tryptophan synthase alpha chain: THC_1112; tryptophan synthase beta chain: THC_1111; tryptophan synthase beta chain: THC_1016.
* Indole => L-Tryptophan. L-Serine + Indole <=> L-Tryptophan + H2O (R00674, EC 4.2.1.20). Catalysed by tryptophan synthase alpha chain: THC_1112; tryptophan synthase beta chain: THC_1111; tryptophan synthase beta chain: THC_1016.

[Modules complete in this genome]
* Shikimate pathway, phosphoenolpyruvate + erythrose-4P => chorismate (M00022)
* Tryptophan biosynthesis, chorismate => tryptophan (M00023)
